Fructose and mannose metabolism in Ricinus communis
Subsystem of Path2Models BMID000000141336, a genome-scale metabolic model of Ricinus communis. It holds 19 reactions and 42 genes.
The model assigns no subsystems; reactions are grouped by the KEGG pathway of their KEGG reaction, so a group may be only a fragment of its pathway. Arrows are two-way because the pipeline did not curate directions.

1. D-fructose-1,6-bisphosphate D-glyceraldehyde-3-phosphate-lyase (glycerone-phosphate-forming), EC 4.1.2.13
   D-fructofuranose 1,6-bisphosphate(4-) <-> D-glyceraldehyde 3-phosphate + glycerone phosphate  (intracellular)
   Genes: LOC8286656 or LOC8288389 or LOC8275109 or LOC8276104 or LOC8284370 or LOC8262265

2. D-glyceraldehyde-3-phosphate aldose-ketose-isomerase, EC 5.3.1.1
   glycerone phosphate <-> D-glyceraldehyde 3-phosphate  (intracellular)
   Genes: LOC8261657 or LOC8285143

3. D-Fructose 1-phosphate D-glyceraldehyde-3-phosphate-lyase, EC 4.1.2.13
   D-glyceraldehyde + glycerone phosphate <-> D-fructofuranose 1-phosphate(2-)  (intracellular)
   Genes: LOC8286656 or LOC8288389 or LOC8275109 or LOC8276104 or LOC8284370 or LOC8262265

4. ATP:D-fructose-6-phosphate 1-phosphotransferase, EC 2.7.1.11
   H(+) + D-fructofuranose 1,6-bisphosphate(4-) + ADP <-> ATP + beta-D-fructofuranose 6-phosphate(2-)  (intracellular)
   Genes: LOC8267060 or LOC8275648 or LOC8264763 or LOC8265118 or LOC8273761 or LOC8289657 or LOC8273463 or LOC8279069 or LOC8262317 or RCOM_0887060

5. D-Fructose-1,6-bisphosphate 1-phosphohydrolase, EC 3.1.3.11
   H2O + D-fructofuranose 1,6-bisphosphate(4-) <-> beta-D-fructofuranose 6-phosphate(2-) + phosphate  (intracellular)
   Genes: LOC8273463 or LOC8279069 or LOC8262317 or RCOM_0887060 or LOC8267060 or LOC8275648 or LOC8264763 or LOC8265118 or LOC8273761 or LOC8289657

6. ATP:D-fructose 6-phosphotransferase, EC 2.7.1.1, 2.7.1.4
   H(+) + ADP + beta-D-fructofuranose 6-phosphate(2-) <-> beta-D-fructofuranose + ATP  (intracellular)
   Genes: LOC8288728 or LOC8265150 or LOC8273773 or LOC8274337 or LOC8274653 or LOC8262349 or LOC8261709 or LOC8258325 or LOC8258484 or LOC8264954

7. D-Glucitol:NAD+ 2-oxidoreductase, EC 1.1.1.12, 1.1.1.14, 1.1.1.15, 1.1.1.9
   H(+) + NADH(2-) + beta-D-fructofuranose <-> D-glucitol + NAD(+)  (intracellular)
   Genes: LOC8258311

8. alpha-D-Glucose aldose-ketose-isomerase, EC 5.3.1.5
   alpha-D-glucose <-> beta-D-fructofuranose  (intracellular)
   Genes: LOC8277517

9. beta-D-fructose-2,6-bisphosphate 2-phosphohydrolase, EC 3.1.3.25, 3.1.3.46
   H2O + beta-D-fructofuranose 2,6-bisphosphate(4-) <-> beta-D-fructofuranose 6-phosphate(2-) + phosphate  (intracellular)
   Genes: LOC8264494

10. D-mannose-6-phosphate aldose-ketose-isomerase, EC 5.3.1.8
   beta-D-fructofuranose 6-phosphate(2-) <-> D-mannopyranose 6-phosphate(2-)  (intracellular)
   Genes: LOC8286633 or LOC8260378

11. ATP:D-mannose 6-phosphotransferase, EC 2.7.1.1, 2.7.1.7
   H(+) + D-mannopyranose 6-phosphate(2-) + ADP <-> D-mannopyranose + ATP  (intracellular)
   Genes: LOC8288728 or LOC8265150 or LOC8273773 or LOC8274337 or LOC8274653

12. Protein-N(pai)-phosphohistidine:sugar N(pai)-phosphotransferase, EC 2.7.1.69
   2 H(+) + D-mannopyranose 6-phosphate(2-) + Protein histidine <-> D-mannopyranose + Protein N(pi)-phospho-L-histidine  (intracellular)
   Genes: LOC8288728 or LOC8265150 or LOC8273773 or LOC8274337 or LOC8274653

13. D-mannose 6-phosphate 1,6-phosphomutase, EC 5.4.2.8
   alpha-D-mannose 1-phosphate(2-) <-> D-mannopyranose 6-phosphate(2-)  (intracellular)
   Genes: LOC8261844

14. diphosphate:D-fructose-6-phosphate 1-phosphotransferase, EC 2.7.1.90
   H(+) + D-fructofuranose 1,6-bisphosphate(4-) + phosphate <-> diphosphate(3-) + beta-D-fructofuranose 6-phosphate(2-)  (intracellular)
   Genes: LOC8277964 or LOC8273674

15. GTP:alpha-D-mannose-1-phosphate guanylyltransferase, EC 2.7.7.13
   H(+) + GTP + alpha-D-mannose 1-phosphate(2-) <-> diphosphate(3-) + GDP-alpha-D-mannose  (intracellular)
   Genes: LOC8280599 or LOC8287475 or LOC8258124

16. GDP-mannose 4,6-hydro-lyase (GDP-4-dehydro-6-deoxy-D-mannose-forming), EC 4.2.1.47
   H2O + GDP-4-dehydro-6-deoxy-alpha-D-mannose(2-) <-> GDP-alpha-D-mannose  (intracellular)
   Genes: LOC8258342

17. GDP:D-mannose-1-phosphate guanylyltransferase, EC 2.7.7.22
   H(+) + GDP-alpha-D-mannose + phosphate <-> H(+) + GDP(2-) + alpha-D-mannose 1-phosphate(2-)  (intracellular)
   Genes: LOC8280599 or LOC8287475 or LOC8258124

18. GDP-L-fucose:NADP+ 4-oxidoreductase (3,5-epimerizing), EC 1.1.1.271
   H(+) + GDP-4-dehydro-6-deoxy-alpha-D-mannose(2-) + NADPH <-> GDP-beta-L-fucose(2-) + NADP(+)  (intracellular)
   Genes: LOC8263314

19. ATP:6-deoxy-L-galactose 1-phosphotransferase, EC 2.7.1.52
   H(+) + beta-L-fucose 1-phosphate(2-) + ADP <-> ATP + L-fucose  (intracellular)
   Genes: LOC8282132

Genes: LOC8286656, LOC8288389, LOC8275109, LOC8276104, LOC8284370, LOC8262265, LOC8261657, LOC8285143, LOC8267060, LOC8275648, LOC8264763, LOC8265118, LOC8273761, LOC8289657, LOC8273463, LOC8279069, LOC8262317, RCOM_0887060, LOC8258311, LOC8277517, LOC8288728, LOC8265150, LOC8273773, LOC8274337, LOC8274653, LOC8262349, LOC8261709, LOC8258325, LOC8258484, LOC8264954, LOC8264494, LOC8286633, LOC8260378, LOC8261844, LOC8263314, LOC8258342, LOC8280599, LOC8287475, LOC8258124, LOC8277964, LOC8273674, LOC8282132